Chlorocyclohexane and chlorobenzene degradation in Meleagris gallopavo
Subsystem of Path2Models BMID000000140345, a genome-scale metabolic model of Meleagris gallopavo. It holds 2 reactions and 1 gene.
The model assigns no subsystems; reactions are grouped by the KEGG pathway of their KEGG reaction, so a group may be only a fragment of its pathway. Arrows are two-way because the pipeline did not curate directions.

- H2O + 2,5-dichloro-trans-dienelactone <=> H(+) + 2,5-dichloro-4-oxohex-2-enedioate(2-) in the intracellular. 4-carboxymethylenebut-2-en-4-olide lactonohydrolase (EC 3.1.1.45), encoded by LOC100538725. KEGG R06835.
- H2O + cis-2-chloro-4-carboxylatomethylenebut-2-en-1,4-olide <=> H(+) + 2-chloromaleylacetate in the intracellular. R05511 (EC 3.1.1.45), encoded by LOC100538725. KEGG R05511.